Pathway: DNA replication - Ottowia testudinis
KEGG pathway otd03030
Organism: Ottowia testudinis (Prokaryotes > Bacteria > Betaproteobacteria > Ottowia)
Projected from a reference pathway through KEGG orthologs, so not all of it need apply to this organism.
Class: Genetic Information Processing > Replication and repair

Genes
* J1M35_03205: 3'-5' exonuclease [K02342; EC 2.7.7.7]
* J1M35_03235: hypothetical protein [K02342; EC 2.7.7.7]
* dnaQ (J1M35_15300): DNA polymerase III subunit epsilon [K02342; EC 2.7.7.7]
* dnaE (J1M35_06265): DNA polymerase III subunit alpha [K02337; EC 2.7.7.7]
* dnaX (J1M35_13890): DNA polymerase III subunit gamma/tau [K02343; EC 2.7.7.7]
* J1M35_09970: DNA polymerase III subunit delta' [K02341; EC 2.7.7.7]
* J1M35_02525: DNA polymerase III subunit delta [K02340; EC 2.7.7.7]
* J1M35_11530: DNA polymerase III subunit chi [K02339; EC 2.7.7.7]
* J1M35_00010: DNA polymerase III subunit beta [K02338; EC 2.7.7.7]
* dnaB (J1M35_15365): replicative DNA helicase [K02314; EC 5.6.2.3]
* J1M35_09025: DNA primase [K02316; EC 2.7.7.101]
* ssb (J1M35_01670): single-stranded DNA-binding protein [K03111]
* rnhA (J1M35_13845): ribonuclease HI [K03469; EC 3.1.26.4]
* rnhB (J1M35_05945): ribonuclease HII [K03470; EC 3.1.26.4]
* polA (J1M35_07610): DNA polymerase I [K02335; EC 2.7.7.7]
* ligA (J1M35_09235): NAD-dependent DNA ligase LigA [K01972; EC 6.5.1.2]
